Organism: Chloroflexus aggregans DSM 9485. Proteins placed by automatic annotation (unreviewed entries).

Sub-pathway: D-glyceraldehyde 3-phosphate and glycerone phosphate from D-glucose
Step 2 of 4: glucose-6-phosphate isomerase (EC 5.3.1.9). Genes: pgi (Cagg_1484, B8G998)
  alpha-D-glucose 6-phosphate = beta-D-fructose 6-phosphate [RHEA:11816]
Step 3 of 4: 6-phosphofructokinase (EC 2.7.1.11). Genes: Cagg_2702 (B8G4U4)
  beta-D-fructose 6-phosphate + ATP = beta-D-fructose 1,6-bisphosphate + ADP + H(+) [RHEA:16109]

Sub-pathway: D-glyceraldehyde 3-phosphate from glycerone phosphate
Step 1 of 1: triose-phosphate isomerase (EC 5.3.1.1). Genes: tpiA (Cagg_0927, B8G6A8)
  D-glyceraldehyde 3-phosphate = dihydroxyacetone phosphate [RHEA:18585]

Sub-pathway: pyruvate from D-glyceraldehyde 3-phosphate
Step 5 of 5: pyruvate kinase (EC 2.7.1.40). Genes: Cagg_0312 (B8G2V4)
  pyruvate + ATP = phosphoenolpyruvate + ADP + H(+) [RHEA:18157]

Pathway: glycolysis (carbohydrate degradation) in Chloroflexus aggregans DSM 9485.
